Organism: Halalkalibacillus sediminis. Proteins placed by automatic annotation (unreviewed entries).

Sub-pathway: S-adenosyl-L-methionine from L-methionine
Step 1 of 1: methionine adenosyltransferase (EC 2.5.1.6). Genes: metK (CEY16_09525, A0A2I0QUW3)
  L-methionine + ATP + H2O = S-adenosyl-L-methionine + phosphate + diphosphate [RHEA:21080]

Pathway: S-adenosyl-L-methionine biosynthesis (amino-acid biosynthesis) in Halalkalibacillus sediminis.
